Organism: Schizosaccharomyces pombe

Inferred computationally, by protein orthology, from the curated human pathway; names of forms and residue numbers follow that pathway's proteins.

Steps in order:

1. RHOQ GEFs activate RHOQ
Reaction: RHOQ:GDP [plasma membrane] + GTP [cytosol] → RHOQ:GTP [plasma membrane] + GDP [cytosol]
Catalyst: Homologues of ITSN1 [cytosol], guanyl-nucleotide exchange factor activity
Where:
  RHOQ:GDP = complex of RHOQ (cdc42), GDP
  RHOQ:GTP = complex of RHOQ (cdc42), GTP
  Homologues of ITSN1 = any of ucp8, ITSN1 (SPBC800.10c)
References, PMID: 7721814, 23255595, 17214551, 19713215, 24297911, 21454492, 9857026, 19258391, 25678704
Leads to: step 2, step 4, step 3

2. RHOQ GAPs stimulate RHOQ GTPase activity
Reaction: H2O [cytosol] + RHOQ:GTP [plasma membrane] → RHOQ:GDP [plasma membrane] + Pi [cytosol]
Catalyst: rga6(1-439) [cytosol], GTPase activator activity
References, PMID: 31871319, 27481945

3. RHOQ translocates to the Golgi-associated vesicle membranes
Reaction: RHOQ:GTP [plasma membrane] → RHOQ:GTP [Golgi-associated vesicle membrane]
References, PMID: 15546864

4. RHOQ binds effectors at the plasma membrane
Reaction: RHOQ effectors [cytosol] + RHOQ:GTP [plasma membrane] → RHOQ:GTP:RHOQ effectors [plasma membrane]
Where:
  RHOQ effectors = any of IQGAP1 dimer, PAK1 dimer, rga6(1-439), CDC42, IQGAP3 dimer, PAK2 dimer, Homologues of PAK4, RAB7A (ypt7)(1-207), sec9(1-211), TFRC(1-760) (SPBC354.09c), Homologues of WWP2
  IQGAP1 dimer = complex of 2 Homologues of IQGAP1
  Homologues of IQGAP1 = any of rng2(2-1657), IQGAP1 (SPBC17D1.07c)
  PAK1 dimer = complex of 2 Homologues of PAK1
  Homologues of PAK1 = any of PAK1 (shk1), PAK1 (shk2)
  IQGAP3 dimer = complex of 2 Homologues of IQGAP3
  Homologues of IQGAP3 = any of rng2(1-1631), IQGAP3 (SPBC17D1.07c)
  PAK2 dimer = complex of 2 Homologues of PAK2
  Homologues of PAK2 = any of PAK2 (shk1), PAK2 (shk2)
  Homologues of PAK4 = any of PAK4 (shk1), PAK4 (shk2)
  Homologues of WWP2 = any of pub3(1-870), pub1(1-870), pub2(1-870)
  RHOQ:GTP:RHOQ effectors = complex of RHOQ effectors, RHOQ:GTP
References, PMID: 24355937, 31871319, 10967094, 10490598, 12242347, 12456725, 11185749, 12773384

Participating genes (14): SPBC17D1.07c, SPBC354.09c, SPBC800.10c, cdc42, pub1, pub2, pub3, rga6, rng2, sec9, shk1, shk2, ucp8, ypt7

These steps make up the pathway: RHOQ GTPase cycle
Reactome R-SPO-9013406

Part of: RHO GTPase cycle

References, PMID: 11149925, 10967094, 25482645, 10445846, 14617354, 19846717, 27556037, 22605667, 19269969, 12867054, 16950130, 11306516, 24613967, 12456725